Organism: Fulvivirga lutea S481, genome GCF_017068455.1 (Bacteroidota); 1 of 27 orthologous groups of one pathway present.

- PilF, Type IV pilus assembly pilotin PilF, contains TPR repeats (COG3063): JR347_RS05600 (WP_205723069.1, 1636 aa), JR347_RS09620 (WP_205720391.1, 501 aa), JR347_RS11015 (WP_205720658.1, 234 aa), JR347_RS15410 (WP_205721479.1, 699 aa), JR347_RS15415 (WP_205721480.1, 693 aa), JR347_RS18220 (WP_205722000.1, 572 aa)
Not found in this genome: EpsS (COG6003), FimT (COG4970), GspC (COG3031), GspD (COG1450), GspE (COG2804), GspF (COG1459), GspL (COG4972), GspM (COG3166), GspN (COG6001), GspO (COG1989), GspO (COG2165), GspS (COG6002), ComE (COG4796), PulJ (COG4795), PilO (COG3167), FimV (COG3170), PilA (COG4969), PilE (COG4968), PilJ (COG6004), PilT (COG2805), PilV (COG4967), PilW (COG4966), PilX (COG4726), PilY1 (COG3419), PilX2 (COG6006), PilY2 (COG6005)

Pathway or system: Type II secretion/Type IV pili.
